Crtam
Organism: Rattus norvegicus (translated from human by orthology)
Evidence: text mining, prediction, high-throughput screens or automatic expansion of pathway diagrams; not curated as such by hand
Identifier: A0A8I5ZNM6

Text-mined or predicted regulation:
Transcription factors without a cited paper, each regulates transcription of Crtam: A0A0G2JXN7, A6ILF7, A6JIQ4, A6KID6, B0BMU5, Batf, Bcl11a, Ebf1, Ep300, Mef2a, Mef2c, Nfkb1, Pax5, Rad21, Rxra, Smc3, Sp1, Tcf12, Zzz3 [ENCODE-distal]; A0A8I5ZMQ8, Fos, Tfap2c [PAZAR, DoRothEA confidence D]; A6HIJ2 [ARACNe-GTEx, ReMap, DoRothEA confidence C]; Rbpj [ReMap, DoRothEA confidence D]; Spi1 [ENCODE-distal, PAZAR, DoRothEA confidence D]